One subsystem of 2763669.3 (emmamglass/ProbioticsAndWomensHealth), a genome-scale metabolic model of Qiania dongpingensis: 7 reactions and 14 genes.
The model file names no subsystems; reactions are grouped by the subsystem or pathway that their identifiers have in BiGG, VMH, KEGG or MetaCyc, so a group may be only a fragment of its pathway.
The model names genes by KEGG entries, such as blau:DQQ01_10875. These are probably homologs, not this organism's own genes.

- H2O + NAD + D-Glyceraldehyde => NADH + 2 H+ + Glycerate in the cytosol. D-Glyceraldehyde:Nad+ Oxidoreductase (EC 1.2.1.3), encoded by blau:DQQ01_10875.
- Glyceride + H2O <=> Carboxylic acid + H+ + Glycerol in the cytosol. Monoacylglycerol Acylhydrolase (EC 3.1.1.23, 3.1.1.79), encoded by deh:cbdbA175.
- ATP + Glycerol <=> ADP + H+ + Glycerol-3-phosphate in the cytosol. ATP:glycerol 3-phosphotransferase (EC 2.7.1.30), encoded by apak:AP3564_02595 or cbol:CGC65_23385.
- 1,2-Diacyl-sn-glycerol + ATP <=> 1,2-diacyl-sn-glycerol 3-phosphate + ADP + H+ in the cytosol. ATP:1,2-diacylglycerol 3-phosphotransferase (EC 2.7.1.107), encoded by apr:Apre_0330 or byl:A4V09_15440 or bacq:DOE78_19320.
- Diglucosyl-diacylglycerol + Phosphatidylglycerol <=> Glycerophosphoglycoglycerolipid + 1,2-Diacyl-sn-glycerol in the cytosol. Phosphatidylglycerol:Membrane-Derived-Oligosaccharide-D-Glucose Glycerophosphotransferase (EC 2.7.8.20), encoded by coo:CCU_24420 or exu:ESP131_00695 or orn:DV701_17895 or ldb:Ldb1835.
- UDP-glucose + 1,2-Diacyl-sn-glycerol <=> Glcbeta1->3acyl2Gro + UDP in the cytosol. UDPglucose:1,2-diacylglycerol 3-D-glucosyltransferase (EC 2.4.1.157, 2.4.1.336), encoded by acel:acsn021_07550 or blau:DQQ01_04020 or cgo:Corgl_1015.
- Glcbeta1->3acyl2Gro + UDP-glucose <=> Diglucosyl-diacylglycerol + UDP in the cytosol. Diglucosyl diacylglycerol synthase (EC 2.4.1.-, 2.4.1.315), encoded by acel:acsn021_07550 or blau:DQQ01_04020.

Genes: apr:Apre_0330, byl:A4V09_15440, bacq:DOE78_19320, apak:AP3564_02595, cbol:CGC65_23385, coo:CCU_24420, exu:ESP131_00695, orn:DV701_17895, ldb:Ldb1835, acel:acsn021_07550, blau:DQQ01_04020, cgo:Corgl_1015, blau:DQQ01_10875, deh:cbdbA175

Subsystem: Glycerolipid metabolism